# Phagosome - Drosophila simulans
KEGG pathway dsi04145
Organism: Drosophila simulans (Eukaryotes > Animals > Insects > Diptera)
Projected from a reference pathway through KEGG orthologs, so not all of it need apply to this organism.
Class: Cellular Processes > Transport and catabolism

[Interactions and regulation (reference wiring, genes placed by orthology)]
  Key: -> activation, -| inhibition, => induced expression, =| repressed expression, --- binding, -+- dissociation, ..> indirect effect, -/- lost interaction, ... state change.
  Dsim_GD22841 --- Dsim_GD11777
  the complex of Dsim_GD13229 group (Dsim_GD13229, Dsim_GD21850, Dsim_GD15550, Dsim_GD29029) + Dsim_GD21052 --- the complex of Dsim_GD19909 group (Dsim_GD19909, Dsim_GD19940, Dsim_GD14204, Dsim_GD20767, Dsim_GD19196) + Dsim_GD25319 group (Dsim_GD25319, Dsim_GD28531, Dsim_GD20798, Dsim_GD15076, Dsim_GD13960)
  Dsim_GD19909 group --- Dsim_GD25319 group

[Genes]
  Dsim_GD14962 (Dsimw501_GD14962): uncharacterized protein [K08488]
  Dsim_GD16764 (Dsimw501_GD16764): uncharacterized protein, isoform A [K05692]
  Dsim_GD10342 (Dsimw501_GD10342): uncharacterized protein [K05692]
  Dsim_GD18283 (Dsimw501_GD18283): uncharacterized protein [K08492]
  Dsim_GD16531 (Dsimw501_GD16531): uncharacterized protein [K08517]
  Dsim_GD22841 (Dsimw501_GD22841): uncharacterized protein, isoform A [K07888, K07889]
  Dsim_GD11777 (Dsimw501_GD11777): uncharacterized protein [K00914; EC 2.7.1.137]
  Dsim_GD23175 (Dsimw501_GD23175): uncharacterized protein, isoform A [K12182]
  Dsim_Vha68-1 (Dsimw501_GD22093): Vha68-1, isoform B [K02145; EC 7.1.2.2]
  Dsim_GD23860 (Dsimw501_GD23860): uncharacterized protein [K02145; EC 7.1.2.2]
  Dsim_GD23861 (Dsimw501_GD23861): uncharacterized protein [K02145; EC 7.1.2.2]
  Dsim_GD20555 (Dsimw501_GD20555): uncharacterized protein [K02147]
  Dsim_GD25545 (Dsimw501_GD25545): uncharacterized protein, isoform A [K02148]
  Dsim_GD10848 (Dsimw501_GD10848): uncharacterized protein [K02149]
  Dsim_GD11125 (Dsimw501_GD11125): uncharacterized protein [K02149]
  Dsim_GD27626 (Dsimw501_GD27626): uncharacterized protein [K02149]
  Dsim_GD19797 (Dsimw501_GD19797): uncharacterized protein [K02150]
  Dsim_GD25605 (Dsimw501_GD25605): uncharacterized protein [K02151]
  Dsim_GD15910 (Dsimw501_GD15910): uncharacterized protein [K02151]
  Dsim_GD19837 (Dsimw501_GD19837): uncharacterized protein [K02151]
  Dsim_GD20107 (Dsimw501_GD20107): uncharacterized protein [K02152]
  Dsim_GD19123 (Dsimw501_GD19123): uncharacterized protein [K02153]
  Dsim_GD14971 (Dsimw501_GD14971): uncharacterized protein [K02153]
  Dsim_GD27332 (Dsimw501_GD27332): uncharacterized protein, isoform A [K02153]
  Dsim_GD13283 (Dsimw501_GD13283): uncharacterized protein [K02153]
  Dsim_GD21418 (Dsimw501_GD21418): uncharacterized protein, isoform L [K02154]
  Dsim_GD23787 (Dsimw501_GD23787): uncharacterized protein [K02154]
  Dsim_GD25346 (Dsimw501_GD25346): uncharacterized protein [K02154]
  Dsim_GD20170 (Dsimw501_GD20170): uncharacterized protein, isoform B [K02154]
  Dsim_GD20171 (Dsimw501_GD20171): uncharacterized protein, isoform C [K02154]
  Dsim_GD16660 (Dsimw501_GD16660): uncharacterized protein [K02146]
  Dsim_GD18401 (Dsimw501_GD18401): uncharacterized protein [K02146]
  Dsim_GD21903 (Dsimw501_GD21903): uncharacterized protein, isoform D [K02144]
  Dsim_GD25509 (Dsimw501_GD25509): uncharacterized protein [K02155]
  Dsim_GD22230 (Dsimw501_GD22230): uncharacterized protein [K02155]
  Dsim_GD10321 (Dsimw501_GD10321): uncharacterized protein, isoform A [K02155]
  Dsim_GD14307 (Dsimw501_GD14307): uncharacterized protein [K02155]
  Dsim_GD14308 (Dsimw501_GD14308): uncharacterized protein [K02155]
  Dsim_GD20390 (Dsimw501_GD20390): uncharacterized protein [K03661]
  Dsim_GD20392 (Dsimw501_GD20392): uncharacterized protein [K03661]
  Dsim_GD10644 (Dsimw501_GD10644): uncharacterized protein [K03662]
  Dsim_GD21052 (Dsimw501_GD21052): uncharacterized protein [K07897; EC 3.6.5.2]
  Dsim_GD13229 (Dsimw501_GD13229): uncharacterized protein, isoform D [K10413]
  Dsim_GD21850 (Dsimw501_GD21850): uncharacterized protein [K10414]
  Dsim_GD15550 (Dsimw501_GD15550): uncharacterized protein, isoform C [K10415]
  Dsim_GD29029 (Dsimw501_GD29029): uncharacterized protein, isoform A [K10416]
  Dsim_GD19909 (Dsimw501_GD19909): uncharacterized protein [K07374]
  Dsim_GD19940 (Dsimw501_GD19940): uncharacterized protein [K07374]
  Dsim_GD14204 (Dsimw501_GD14204): uncharacterized protein, isoform A [K07374]
  Dsim_GD20767 (Dsimw501_GD20767): uncharacterized protein [K07374]
  Dsim_GD19196 (Dsimw501_GD19196): uncharacterized protein [K07374]
  Dsim_GD25319 (Dsimw501_GD25319): uncharacterized protein [K07375]
  Dsim_GD28531 (Dsimw501_GD28531): uncharacterized protein, isoform B [K07375]
  Dsim_GD20798 (Dsimw501_GD20798): uncharacterized protein [K07375]
  Dsim_GD15076 (Dsimw501_GD15076): uncharacterized protein, isoform C [K07375]
  Dsim_GD13960 (Dsimw501_GD13960): uncharacterized protein [K07375]
  Dsim_GD24324 (Dsimw501_GD24324): uncharacterized protein [K06528]
  Dsim_GD27310 (Dsimw501_GD27310): uncharacterized protein [K06528]
  Dsim_GD25438 (Dsimw501_GD25438): uncharacterized protein [K00921; EC 2.7.1.150]
  Dsim_GD22223 (Dsimw501_GD22223): uncharacterized protein [K13240; EC 1.14.13.39]
  Dsim_GD19566 (Dsimw501_GD19566): uncharacterized protein [K01365; EC 3.4.22.15]
  Dsim_GD19835 (Dsimw501_GD19835): uncharacterized protein [K01365; EC 3.4.22.15]
  Dsim_GD10987 (Dsimw501_GD10987): uncharacterized protein, isoform A [K01365; EC 3.4.22.15]
  Dsim_GD10995 (Dsimw501_GD10995): uncharacterized protein [K01365; EC 3.4.22.15]
  Dsim_GD22268 (Dsimw501_GD22268): uncharacterized protein [K01365; EC 3.4.22.15]
  Dsim_GD11280 (Dsimw501_GD11280): uncharacterized protein, isoform A [K01365; EC 3.4.22.15]
  Dsim_GD22572 (Dsimw501_GD22572): uncharacterized protein [K10956]
  Dsim_GD11064 (Dsimw501_GD11064): uncharacterized protein [K09481]
  Dsim_GD25279 (Dsimw501_GD25279): uncharacterized protein [K07342]
  Dsim_GD27473 (Dsimw501_GD27473): uncharacterized protein [K07342]
  Dsim_GD15244 (Dsimw501_GD15244): uncharacterized protein [K07342]
  Dsim_GD20777 (Dsimw501_GD20777): uncharacterized protein [K08057]
  Dsim_GD15746 (Dsimw501_GD15746): uncharacterized protein [K08054]
  Dsim_GD15935 (Dsimw501_GD15935): uncharacterized protein [K08054]
  Dsim_GD17820 (Dsimw501_GD17820): uncharacterized protein, isoform C [K08054]
  Dsim_GD16875 (Dsimw501_GD16875): uncharacterized protein, isoform A [K05719]
  Dsim_GD22550 (Dsimw501_GD22550): uncharacterized protein, isoform B [K04659]
  Dsim_GD27031 (Dsimw501_GD27031): uncharacterized protein [K04659]
  Dsim_GD20793 (Dsimw501_GD20793): uncharacterized protein, isoform A [K04392]
  Dsim_GD21343 (Dsimw501_GD21343): uncharacterized protein [K04392]
  Dsim_GD13487 (Dsimw501_GD13487): uncharacterized protein [K04392]
  Dsim_GD13056 (Dsimw501_GD13056): uncharacterized protein [K04392]
